Organism: Lonicera japonica
Source: MapMan bin assignment (PLAZA 5.0)

Genes assigned to this bin (115):
Lj3C751T10, Lj1C216G8, Lj9C616T6, Lj7P739T41, Lj2A556T31, Lj3C264G7, Lj3C754G1, Lj7C566T1, Lj9A616T20, Lj9C614T5, Lj1C578T4, Lj5A319G47, Lj3C715T11, Lj9C615T10, Lj4P188T26, Lj9C616T8, Lj9C231G5, Lj3P715T49, Lj3C752T11, Lj4P187T25, Lj5P217T48, Lj4P190T48, Lj1C262T3, Lj6A236T7, Lj1C1233G15,
Lj3C753G5, Lj2C92T4, Lj4P187T10, Lj3C754T11, Lj9A616T22, Lj7P739T30, Lj3A1009T53, Lj4A225T60, Lj3C753G4, Lj3C1018T14, Lj4C189G2, Lj2C266T3, Lj2P518T18, Lj4P831T21, Lj9C616T0, Lj3C753T8, Lj8A198G44, Lj1P1141T29, Lj7P565T20, Lj6P237T6, Lj3C752T13, Lj9C614G4, Lj8A198G42, Lj8A198G43, Lju926C8T2,
Lj4A829T22, Lj5C146T3, Lj2A124G68, Lj9P684T20, Lj6P416T13, Lj2P216T50, Lj3C842G6, Lj4P185T5, Lj3C752T8, Lj7P740T5, Lj3C751T8, Lj4A632G47, Lj7P339T19, Lj9P599T22, Lj9P491T73, Lj1C769G7, Lj7P500T23, Lj3C715T10, Lj4P259T19, Lj9C613G6, Lju99A4T26, Lj4P189T4, Lj3C715T7, Lj7P567T12, Lj4P185T2,
Lju926C8T4, Lj3C754T2, Lju99C0T5, Lj3A752T37, Lj2A999T40, Lj4A224T30, Lj1P1048T23, Lj9A234G25, Lj4A184T32, Lju99C5G8, Lj3C752T2, Lj3C715T9, Lj9A659G50, Lj4C89T5, Lj5A147T40, Lj9C613T6, Lj7A344T46, Lj3P751T37, Lj3P754T26, Lj3C715G4, Lj3C715T8, Lj7C739T6, Lj9P613T29, Lj3P753T29, Lj4P187T24,
Lj2A1001T48, Lj6C445T5, Lj7C86G3, Lj2C281T10, Lj4P184T13, Lj9C616G8, Lj5C82G5, Lj2A482T67, Lj6P766T28, Lj6C706G12, Lj7C739T7, Lj1P941T37, Lj3A752G34, Lj3C845T21, Lj5P273T6

MapMan bin: Protein homeostasis > proteolysis > aspartic-type peptidase activities > A1-class protease (Pepsin)
Identifier: 19.4.3.1
Parent bin: Protein homeostasis > proteolysis > aspartic-type peptidase activities
